Citrate cycle (TCA cycle) in Ornithorhynchus anatinus
Subsystem of Path2Models BMID000000141074, a genome-scale metabolic model of Ornithorhynchus anatinus. It holds 25 reactions and 25 genes.
The model assigns no subsystems; reactions are grouped by the KEGG pathway of their KEGG reaction, so a group may be only a fragment of its pathway. Arrows are two-way because the pipeline did not curate directions.

reaction | equation | compartment | EC | gene rule | PMID
oxalosuccinate carboxy-lyase (2-oxoglutarate-forming) | H(+) + oxalatosuccinate(3-) <=> CO(2) + 2-oxoglutarate | intracellular | 1.1.1.41, 1.1.1.42, 4.1.1.- | IDH2 or IDH1 or IDH3G or IDH3A | -
R00621 | 2 H(+) + 2-oxoglutarate + Thiamine diphosphate <=> CO(2) + 3-Carboxy-1-hydroxypropyl-ThPP | intracellular | 1.2.4.2 | OGDHL | -
R03316 | [Dihydrolipoyllysine-residue succinyltransferase] S-succinyldihydrolipoyllysine + Thiamine diphosphate <=> 3-Carboxy-1-hydroxypropyl-ThPP + Enzyme N6-(lipoyl)lysine | intracellular | 1.2.4.2 | OGDHL | -
R03270 | H(+) + [Dihydrolipoyllysine-residue acetyltransferase] S-acetyldihydrolipoyllysine + Thiamine diphosphate <=> 2-Hydroxyethyl-ThPP + Enzyme N6-(lipoyl)lysine | intracellular | 1.2.4.1 | PDHA1 or PDHB | -
pyruvate:thiamin diphosphate acetaldehydetransferase (decarboxylating) | H(+) + H(+) + pyruvate + Thiamine diphosphate <=> CO(2) + 2-Hydroxyethyl-ThPP | intracellular | 1.2.4.1, 2.2.1.6, 4.1.1.1 | PDHA1 or PDHB | -
GTP:oxaloacetate carboxy-lyase (adding GTP;phosphoenolpyruvate-forming) | H(+) + oxaloacetate + GTP <=> CO(2) + GDP(2-) + phosphoenolpyruvate | intracellular | 4.1.1.32 | PCK1 or PCK2 or 100092585 | -
ITP:oxaloacetate carboxy-lyase (adding ITP; phosphoenolpyruvate-forming) | H(+) + CO(2) + phosphoenolpyruvate + IDP <=> ITP(3-) + oxaloacetate | intracellular | 4.1.1.32, 4.1.1.49 | PCK1 or PCK2 or 100092585 | -
Succinate:CoA ligase (IDP-forming) | H(+) + phosphate + IDP + succinyl-CoA(5-) <=> CoA + succinate(2-) + ITP(3-) | intracellular | 6.2.1.4 | SUCLG1 or SUCLA2 or SUCLG2 | -
Succinate:CoA ligase (ADP-forming) | ADP + phosphate + succinyl-CoA(5-) <=> CoA + succinate(2-) + ATP | intracellular | 6.2.1.4, 6.2.1.5 | SUCLG1 or SUCLA2 or SUCLG2 | -
Succinate:CoA ligase (GDP-forming) | H(+) + CoA + succinate(2-) + GTP <=> GDP(2-) + phosphate + succinyl-CoA(5-) | intracellular | 6.2.1.4 | SUCLG1 or SUCLA2 or SUCLG2 | -
succinyl-CoA:enzyme N6-(dihydrolipoyl)lysine S-succinyltransferase | dihydrolipoylprotein + succinyl-CoA(5-) <=> CoA + [Dihydrolipoyllysine-residue succinyltransferase] S-succinyldihydrolipoyllysine | intracellular | 2.3.1.61 | DLST or OGDHL or DLD | -
2-oxoglutarate:ferredoxin oxidoreductase (decarboxylating) | 2 H(+) + CO(2) + 2 reduced ferredoxin + succinyl-CoA(5-) <=> CoA + 2 oxidized ferredoxin + 2-oxoglutarate | intracellular | 1.2.7.3 | OGDHL or DLD or DLST | -
Isocitrate:NAD+ oxidoreductase (decarboxylating) | NAD(+) + isocitrate(3-) <=> NADH(2-) + CO(2) + 2-oxoglutarate | intracellular | 1.1.1.286, 1.1.1.41 | IDH3G or IDH3A or IDH2 or IDH1 | -
pyruvate:ferredoxin 2-oxidoreductase (CoA-acetylating) | H(+) + CO(2) + reduced ferredoxin + acetyl-CoA(4-) <=> CoA + oxidized ferredoxin + pyruvate | intracellular | 1.2.7.-, 1.2.7.1 | DLAT or DLD or PDHA1 or PDHB | -
ATP:oxaloacetate carboxy-lyase (transphosphorylating;phosphoenolpyruvate-forming) | CO(2) + ADP + phosphoenolpyruvate <=> ATP + oxaloacetate | intracellular | 4.1.1.49 | PCK1 or PCK2 or 100092585 | -
acetyl-CoA:oxaloacetate C-acetyltransferase (thioester-hydrolysing) | H2O + acetyl-CoA(4-) + oxaloacetate <=> H(+) + CoA + citrate | intracellular | 2.3.3.1, 2.3.3.3, 4.1.3.7 | CS or CS | -
citrate hydro-lyase (cis-aconitate-forming) | H2O + cis-aconitate(3-) <=> citrate | intracellular | 4.2.1.3, 4.2.1.4 | ACO1 or ACO2 | -
acetyl-CoA:oxaloacetate C-acetyltransferase [(pro-S)-carboxymethyl-forming, ADP-phosphorylating] | CoA + citrate + ATP <=> acetyl-CoA(4-) + oxaloacetate + ADP + phosphate | intracellular | 2.3.3.8, 4.1.3.6 | CS or CS | -
acetyl-CoA:enzyme N6-(dihydrolipoyl)lysine S-acetyltransferase | dihydrolipoylprotein + acetyl-CoA(4-) <=> CoA + [Dihydrolipoyllysine-residue acetyltransferase] S-acetyldihydrolipoyllysine | intracellular | 2.3.1.12 | DLAT | -
(S)-malate:NAD+ oxidoreductase | H(+) + NADH(2-) + oxaloacetate <=> NAD(+) + (S)-malate | intracellular | 1.1.1.299, 1.1.1.37, 1.1.1.38 | MDH1 or MDH2 | -
(S)-malate hydro-lyase (fumarate-forming) | H2O + fumarate(2-) <=> (S)-malate | intracellular | 4.2.1.2 | FH | -
enzyme N6-(dihydrolipoyl)lysine:NAD+ oxidoreductase | H(+) + NADH(2-) + Enzyme N6-(lipoyl)lysine <=> dihydrolipoylprotein + NAD(+) | intracellular | 1.8.1.4 | DLD or OGDHL or DLST | -
Succinate:ubiquinone oxidoreductase | succinate(2-) + Ubiquinone <=> Ubiquinol + fumarate(2-) | intracellular | 1.3.5.1 | SDHB or SDHA or SDHC | -
Isocitrate:NADP+ oxidoreductase | H(+) + oxalatosuccinate(3-) + NADPH <=> NADP(+) + isocitrate(3-) | intracellular | 1.1.1.42 | IDH2 or IDH1 or IDH3G or IDH3A | -
isocitrate hydro-lyase (cis-aconitate-forming) | H2O + cis-aconitate(3-) <=> isocitrate(3-) | intracellular | 4.2.1.3 | ACO1 or ACO2 | -